Photosynthesis > photophosphorylation > photosystem II > assembly > assembly factor (HCF243)
Oryza brachyantha, MapMan bin assignment (PLAZA 5.0)

Identifier: 1.1.1.3.6
Parent bin: Photosynthesis > photophosphorylation > photosystem II > assembly

Genes assigned to this bin (1):
- OB06G22330
